A KEGG organism pathway
Organism: Variibacter gotjawalensis (Prokaryotes > Bacteria > Alphaproteobacteria > Variibacter)
Genes are placed on KEGG's reference pathway by orthology. The organism may not use every step.

Reactions:
3-Hydroxy-3-(4-methylpent-3-en-1-yl)glutaryl-CoA => 7-Methyl-3-oxo-6-octenoyl-CoA. 3-Hydroxy-3-(4-methylpent-3-en-1-yl)glutaryl-CoA <=> 7-Methyl-3-oxo-6-octenoyl-CoA + Acetate (R08090, EC 4.1.3.4). Catalysed by hydroxymethylglutaryl-CoA lyase: yngG (GJW-30_1_02167).
7-Methyl-3-oxo-6-octenoyl-CoA => 5-Methylhex-4-enoyl-CoA. 7-Methyl-3-oxo-6-octenoyl-CoA + CoA <=> 5-Methylhex-4-enoyl-CoA + Acetyl-CoA (R08091, EC 2.3.1.16). Catalysed by acetyl-CoA acyltransferase: fadA_2 (GJW-30_1_02904).
(2E)-5-Methylhexa-2,4-dienoyl-CoA => 3-Hydroxy-5-methylhex-4-enoyl-CoA. (2E)-5-Methylhexa-2,4-dienoyl-CoA + H2O <=> 3-Hydroxy-5-methylhex-4-enoyl-CoA (R08093, EC 4.2.1.17). Catalysed by enoyl-CoA hydratase: echA8_10 (GJW-30_1_04354); 3-hydroxyacyl-CoA dehydrogenase / enoyl-CoA hydratase / 3-hydroxybutyryl-CoA epimerase: fadJ_1 (GJW-30_1_02464).
3-Hydroxy-5-methylhex-4-enoyl-CoA => 5-Methyl-3-oxo-4-hexenoyl-CoA. 3-Hydroxy-5-methylhex-4-enoyl-CoA + NAD+ <=> 5-Methyl-3-oxo-4-hexenoyl-CoA + NADH + H+ (R08094, EC 1.1.1.35). Catalysed by 3-hydroxyacyl-CoA dehydrogenase / enoyl-CoA hydratase / 3-hydroxybutyryl-CoA epimerase: fadJ_1.
5-Methyl-3-oxo-4-hexenoyl-CoA => 3-Methylcrotonyl-CoA. 5-Methyl-3-oxo-4-hexenoyl-CoA + CoA <=> 3-Methylcrotonyl-CoA + Acetyl-CoA (R08095, EC 2.3.1.16). Catalysed by acetyl-CoA acyltransferase: fadA_2.
cis-2-Methyl-5-isopropylhexa-2,5-dienoyl-CoA => 3-Hydroxy-2,6-dimethyl-5-methylene-heptanoyl-CoA. cis-2-Methyl-5-isopropylhexa-2,5-dienoyl-CoA + H2O <=> 3-Hydroxy-2,6-dimethyl-5-methylene-heptanoyl-CoA (R06411, EC 4.2.1.17). Catalysed by enoyl-CoA hydratase: echA8_10; 3-hydroxyacyl-CoA dehydrogenase / enoyl-CoA hydratase / 3-hydroxybutyryl-CoA epimerase: fadJ_1.
trans-2-Methyl-5-isopropylhexa-2,5-dienoyl-CoA => 3-Hydroxy-2,6-dimethyl-5-methylene-heptanoyl-CoA. trans-2-Methyl-5-isopropylhexa-2,5-dienoyl-CoA + H2O <=> 3-Hydroxy-2,6-dimethyl-5-methylene-heptanoyl-CoA (R06412, EC 4.2.1.17). Catalysed by enoyl-CoA hydratase: echA8_10; 3-hydroxyacyl-CoA dehydrogenase / enoyl-CoA hydratase / 3-hydroxybutyryl-CoA epimerase: fadJ_1.

This pathway is Pinene, camphor and geraniol degradation - Variibacter gotjawalensis.
KEGG pathway vgo00907
Class: Metabolism > Metabolism of terpenoids and polyketides
